EMBL GEMs Salibacterium halotolerans S7: Sulfur metabolism
Organism: Salibacterium halotolerans S7
3 reactions and 2 genes.
The model file names no subsystems; reactions are grouped by the subsystem or pathway that their identifiers have in BiGG, VMH, KEGG or MetaCyc, so a group may be only a fragment of its pathway.

reaction | equation | compartment | EC | gene rule | PMID
APSR: Adenosine 5'-phosphosulfate reductase; | Adenosine 5'-phosphosulfate + Reduced thioredoxin -> AMP + 2 H+ + Sulfite + Oxidized thioredoxin | cytosol | 1.8.4.10 | WP_093336501.1 | -
FDMOtau: FMNH2 dependent monooxygenase | Reduced FMN + O2 + Taurine -> Aminoacetaldehyde + FMN + H+ + H2O + Sulfite | cytosol | - | - | -
ALDD31: Aminoacetaldehyde oxidation | Aminoacetaldehyde + H2O + NAD+ -> Glycine + 2 H+ + NADH | cytosol | - | WP_093335728.1 | -